Murein Recycling in Rheinheimera perlucida DSM 18276
Subsystem of EMBL GEMs Rheinheimera perlucida DSM 18276, a genome-scale metabolic model of Rheinheimera perlucida DSM 18276. It holds 30 reactions and 19 genes.
The model file names no subsystems; reactions are grouped by the subsystem or pathway that their identifiers have in BiGG, VMH, KEGG or MetaCyc, so a group may be only a fragment of its pathway.

1. D-alanine-D-alanine dipeptidase, EC 3.4.13.22
   D-Alanyl-D-alanine + H2O -> 2 D-Alanine  (cytosol)
   Genes: WP_019677000.1

2. L-alanyl-gamma-L-glutamate peptidase, EC 3.4.13.18
   L-alanine-L-glutamate + H2O -> L-Alanine + L-Glutamate  (cytosol)
   Genes: WP_019675123.1

3. Murein D,D-endopeptidase (murein4px4px4p) (periplasm)
   H2O + Three disacharide linked murein units (tetrapeptide crosslinked tetrapeptide (A2pm->D-ala) & tetrapeptide corsslinked tetrapeptide (A2pm->D-ala)) (middle of chain) -> Three disacharide linked murein units (tetrapeptide crosslinked tetrapeptide (A2pm->D-ala), one uncrosslinked tetrapaptide) (middle of chain)  (periplasm)

4. Murein lytic transglycosylase (murein4px4p4p) (periplasm)
   Three disacharide linked murein units (tetrapeptide crosslinked tetrapeptide (A2pm->D-ala), one uncrosslinked tetrapaptide) (middle of chain) -> N-Acetyl-D-glucosamine(anhydrous)N-Acetylmuramyl-tetrapeptide + Two disacharide linked murein units, tetrapeptide corsslinked tetrapeptide (A2pm->D-ala) (middle of chain)  (periplasm)
   Genes: WP_019674779.1 or WP_019675417.1 or WP_019675457.1 or WP_019676251.1 or WP_019677082.1

5. N-Acetyl-D-glucosamine(anhydrous)N-Acetylmuramyl-tetrapeptide amidase (periplasm)
   N-Acetyl-D-glucosamine(anhydrous)N-Acetylmuramyl-tetrapeptide + H2O -> L-alanine-D-glutamate-meso-2,6-diaminoheptanedioate-D-alanine + N-Acetyl-D-glucosamine(anhydrous)N-Acetylmuramic acid  (periplasm)
   Genes: WP_026349344.1

6. Tetrapeptide (LalaDgluMdapDala) transport via ABC system (periplasm)
   ATP [cytosol] + H2O [cytosol] + L-alanine-D-glutamate-meso-2,6-diaminoheptanedioate-D-alanine [periplasm] -> L-alanine-D-glutamate-meso-2,6-diaminoheptanedioate-D-alanine [cytosol] + ADP [cytosol] + H+ [cytosol] + Phosphate [cytosol]

7. Tetrapeptide L,D-carboxypeptidase
   L-alanine-D-glutamate-meso-2,6-diaminoheptanedioate-D-alanine + H2O -> L-alanine-D-glutamate-meso-2,6-diaminoheptanedioate + D-Alanine  (cytosol)
   Genes: WP_019677055.1

8. UDP-N-acetylmuramate:L-alanyl-gamma-D-glutamyl-meso-diaminopimelate ligase
   L-alanine-D-glutamate-meso-2,6-diaminoheptanedioate + ATP + UDP-N-acetylmuramate -> ADP + H+ + Phosphate + UDP-N-acetylmuramoyl-L-alanyl-D-gamma-glutamyl-meso-2,6-diaminopimelate  (cytosol)
   Genes: WP_019675954.1

9. UDP-N-acetylmuramate:L-alanyl-gamma-D-glutamyl-meso-diaminopimelate-D-alanine ligase
   L-alanine-D-glutamate-meso-2,6-diaminoheptanedioate-D-alanine + ATP + UDP-N-acetylmuramate -> ADP + H+ + Phosphate + UDP-N-acetylmuramoyl-L-alanyl-D-gamma-glutamyl-meso-2,6-diaminopimelate-D-alanine  (cytosol)
   Genes: WP_019675954.1

10. UDP-N-acetylmuramoyl-L-alanyl-D-gamma-glutamyl-meso-2,6-diaminopimelate-D-alanine L,D-carboxypeptidase
   H2O + UDP-N-acetylmuramoyl-L-alanyl-D-gamma-glutamyl-meso-2,6-diaminopimelate-D-alanine -> D-Alanine + UDP-N-acetylmuramoyl-L-alanyl-D-gamma-glutamyl-meso-2,6-diaminopimelate  (cytosol)
   Genes: WP_019677055.1

11. GlcNAc-anhMurNAc transport in via proton symport (periplasm)
   N-Acetyl-D-glucosamine(anhydrous)N-Acetylmuramic acid [periplasm] + H+ [periplasm] -> N-Acetyl-D-glucosamine(anhydrous)N-Acetylmuramic acid [cytosol] + H+ [cytosol]
   Genes: WP_019675993.1

12. N-Acetyl-D-glucosamine(anhydrous)N-Acetylmuramyl beta -1,4-N-acetylglucosaminidase
   N-Acetyl-D-glucosamine(anhydrous)N-Acetylmuramic acid + H2O -> N-Acetyl-D-glucosamine + 1,6-anhydrous-N-Acetylmuramate  (cytosol)

13. N-acetylglucosamine kinase, EC 2.7.1.59
   N-Acetyl-D-glucosamine + ATP -> N-Acetyl-D-glucosamine 6-phosphate + ADP + H+  (cytosol)

14. 1,6-anhydrous-N-Acetylmuramate kinase
   1,6-anhydrous-N-Acetylmuramate + ATP + H2O -> N-acetylmuramate 6-phosphate + ADP + H+  (cytosol)
   Genes: WP_033425360.1

15. GlcNAc-anhMurNAc tetrapeptide transport in via proton symport (periplasm)
   N-Acetyl-D-glucosamine(anhydrous)N-Acetylmuramyl-tetrapeptide [periplasm] + H+ [periplasm] -> N-Acetyl-D-glucosamine(anhydrous)N-Acetylmuramyl-tetrapeptide [cytosol] + H+ [cytosol]
   Genes: WP_019675993.1

16. N-Acetyl-D-glucosamine(anhydrous)N-Acetylmuramyl-tetrapeptide amidase
   N-Acetyl-D-glucosamine(anhydrous)N-Acetylmuramyl-tetrapeptide + H2O -> L-alanine-D-glutamate-meso-2,6-diaminoheptanedioate-D-alanine + N-Acetyl-D-glucosamine(anhydrous)N-Acetylmuramic acid  (cytosol)
   Genes: WP_019677017.1

17. N-Acetyl-D-glucosamine(anhydrous)N-Acetylmuramyl-tetrapeptide L,D-carboxypeptidase
   N-Acetyl-D-glucosamine(anhydrous)N-Acetylmuramyl-tetrapeptide + H2O -> D-Alanine + N-Acetyl-D-glucosamine(anhydrous)N-Acetylmuramyl-tripeptide  (cytosol)
   Genes: WP_019677055.1

18. N-Acetyl-D-glucosamine(anhydrous)N-Acetylmuramyl-tripeptide amidase
   N-Acetyl-D-glucosamine(anhydrous)N-Acetylmuramyl-tripeptide + H2O -> L-alanine-D-glutamate-meso-2,6-diaminoheptanedioate + N-Acetyl-D-glucosamine(anhydrous)N-Acetylmuramic acid  (cytosol)
   Genes: WP_019677017.1

19. N-Acetyl-D-glucosamine(anhydrous)N-Acetylmuramyl-tetrapeptide beta -1,4-N-acetylglucosaminidase
   N-Acetyl-D-glucosamine(anhydrous)N-Acetylmuramyl-tetrapeptide + H2O -> N-Acetyl-D-glucosamine + 1,6-anhydrous-N-Acetylmuramyl-tetrapeptide  (cytosol)

20. Anhydrous-N-Acetylmuramyl-tetrapeptide amidase
   1,6-anhydrous-N-Acetylmuramyl-tetrapeptide + H2O -> L-alanine-D-glutamate-meso-2,6-diaminoheptanedioate-D-alanine + 1,6-anhydrous-N-Acetylmuramate  (cytosol)
   Genes: WP_019677017.1

21. Anhydrous-N-Acetylmuramyl-tetrapeptide L,D-carboxypeptidase
   1,6-anhydrous-N-Acetylmuramyl-tetrapeptide + H2O -> D-Alanine + 1,6-anhydrous-N-Acetylmuramyl-tripeptide  (cytosol)
   Genes: WP_019677055.1

22. Anhydrous-N-Acetylmuramyl-tripeptide amidase
   1,6-anhydrous-N-Acetylmuramyl-tripeptide + H2O -> L-alanine-D-glutamate-meso-2,6-diaminoheptanedioate + 1,6-anhydrous-N-Acetylmuramate  (cytosol)
   Genes: WP_019677017.1

23. Murein D,D-endopeptidase (murein4px4p) (periplasm)
   H2O + Two disacharide linked murein units, tetrapeptide corsslinked tetrapeptide (A2pm->D-ala) (middle of chain) -> Two linked disacharide tetrapeptide murein units (uncrosslinked, middle of chain)  (periplasm)

24. Murein lytic transglycosylase (murein4p4p) (periplasm)
   Two linked disacharide tetrapeptide murein units (uncrosslinked, middle of chain) -> 2 N-Acetyl-D-glucosamine(anhydrous)N-Acetylmuramyl-tetrapeptide  (periplasm)
   Genes: WP_019674779.1 or WP_019675417.1 or WP_019675457.1 or WP_019676251.1 or WP_019677082.1

25. Murein L,D-endopeptidase (murein5px3p) (periplasm)
   H2O + Two disacharide linked murein units, pentapeptide corsslinked tripeptide (A2pm->A2pm) (middle of chain) -> Two linked disacharide pentapeptide and tripeptide murein units (uncrosslinked, middle of chain)  (periplasm)
   Genes: WP_019674210.1 or WP_019675767.1 or WP_019676013.1 or WP_019676751.1 or WP_019677343.1 or WP_019677344.1

26. Murein lytic transglycosylase (murein4p3p) (periplasm)
   Two linked disacharide tetrapeptide and tripeptide murein units (uncrosslinked, middle of chain) -> N-Acetyl-D-glucosamine(anhydrous)N-Acetylmuramyl-tripeptide + N-Acetyl-D-glucosamine(anhydrous)N-Acetylmuramyl-tetrapeptide  (periplasm)
   Genes: WP_019674779.1 or WP_019675417.1 or WP_019675457.1 or WP_019676251.1 or WP_019677082.1

27. N-Acetyl-D-glucosamine(anhydrous)N-Acetylmuramyl-tripeptide amidase (periplasm)
   N-Acetyl-D-glucosamine(anhydrous)N-Acetylmuramyl-tripeptide + H2O -> L-alanine-D-glutamate-meso-2,6-diaminoheptanedioate + N-Acetyl-D-glucosamine(anhydrous)N-Acetylmuramic acid  (periplasm)
   Genes: WP_026349344.1

28. Tripeptide (LalaDgluMdap) transport via ABC system (periplasm)
   ATP [cytosol] + H2O [cytosol] + L-alanine-D-glutamate-meso-2,6-diaminoheptanedioate [periplasm] -> L-alanine-D-glutamate-meso-2,6-diaminoheptanedioate [cytosol] + ADP [cytosol] + H+ [cytosol] + Phosphate [cytosol]

29. GlcNAc-anhMurNAc tripeptide transport in via proton symport (periplasm)
   N-Acetyl-D-glucosamine(anhydrous)N-Acetylmuramyl-tripeptide [periplasm] + H+ [periplasm] -> N-Acetyl-D-glucosamine(anhydrous)N-Acetylmuramyl-tripeptide [cytosol] + H+ [cytosol]
   Genes: WP_019675993.1

30. Murein lytic transglycosylase (murein3p3p) (periplasm)
   Two linked disacharide tripeptide murein units (uncrosslinked, middle of chain) -> 2 N-Acetyl-D-glucosamine(anhydrous)N-Acetylmuramyl-tripeptide  (periplasm)
   Genes: WP_019674779.1 or WP_019675417.1 or WP_019675457.1 or WP_019676251.1 or WP_019677082.1

Genes: WP_019677055.1, WP_019677017.1, WP_026349344.1, WP_019675993.1, WP_019677000.1, WP_033425360.1, WP_019675123.1, WP_019674210.1, WP_019675767.1, WP_019676013.1, WP_019676751.1, WP_019677343.1, WP_019677344.1, WP_019674779.1, WP_019675417.1, WP_019675457.1, WP_019676251.1, WP_019677082.1, WP_019675954.1